# Phvul.009G011200 targets

Organism: Phaseolus vulgaris
Source: PlantRegMap
Method: promoter motif matches that lie in conserved elements or pass the FunTFBS conservation filter

Targets with a functional binding site (FunTFBS) (56):
Phvul.001G026100, Phvul.001G034900, Phvul.001G038600, Phvul.001G066300, Phvul.001G197000, Phvul.001G218700, Phvul.001G265000, Phvul.002G030400, Phvul.002G066900, Phvul.002G107700, Phvul.002G113700, Phvul.002G128600, Phvul.002G167100, Phvul.002G167600, Phvul.002G168900, Phvul.002G243700, Phvul.002G249200, Phvul.002G295200, Phvul.003G087000, Phvul.003G144300, Phvul.003G211000, Phvul.003G230600, Phvul.003G267900, Phvul.004G100800, Phvul.004G105400,
Phvul.004G115600, Phvul.004G138100, Phvul.005G041000, Phvul.005G041200, Phvul.005G082400, Phvul.005G148900, Phvul.006G019300, Phvul.006G045600, Phvul.007G008100, Phvul.007G059200, Phvul.007G142800, Phvul.007G162400, Phvul.007G227600, Phvul.007G236900, Phvul.008G196900, Phvul.008G197200, Phvul.008G283900, Phvul.009G007300, Phvul.009G092200, Phvul.009G093700, Phvul.009G117200, Phvul.009G190900, Phvul.010G029400, Phvul.010G057700, Phvul.010G060000,
Phvul.010G134100, Phvul.011G052500, Phvul.011G080800, Phvul.011G139900, Phvul.011G181300, Phvul.L006200

Targets with a motif in a conserved element (402):
Phvul.001G003500, Phvul.001G008100, Phvul.001G025200, Phvul.001G027500, Phvul.001G060300, Phvul.001G060400, Phvul.001G083100, Phvul.001G094800, Phvul.001G094900, Phvul.001G099800, Phvul.001G101000, Phvul.001G108100, Phvul.001G111400, Phvul.001G111800, Phvul.001G114000, Phvul.001G115400, Phvul.001G121100, Phvul.001G137900, Phvul.001G139000, Phvul.001G139200, Phvul.001G153500, Phvul.001G164500, Phvul.001G172900, Phvul.001G174200, Phvul.001G174300,
Phvul.001G183200, Phvul.001G187500, Phvul.001G187600, Phvul.001G189300, Phvul.001G190500, Phvul.001G194900, Phvul.001G220600, Phvul.001G221300, Phvul.001G225700, Phvul.001G228600, Phvul.001G267400, Phvul.001G267700, Phvul.002G011800, Phvul.002G012300, Phvul.002G018800, Phvul.002G035900, Phvul.002G058900, Phvul.002G059300, Phvul.002G066700, Phvul.002G069200, Phvul.002G070500, Phvul.002G072900, Phvul.002G077400, Phvul.002G087000, Phvul.002G089300,
Phvul.002G090400, Phvul.002G090900, Phvul.002G098400, Phvul.002G107000, Phvul.002G107600, Phvul.002G109600, Phvul.002G113400, Phvul.002G122700, Phvul.002G126900, Phvul.002G131400, Phvul.002G132000, Phvul.002G135800, Phvul.002G137000, Phvul.002G145500, Phvul.002G147900, Phvul.002G155900, Phvul.002G158500, Phvul.002G159300, Phvul.002G160600, Phvul.002G164500, Phvul.002G167700, Phvul.002G170500, Phvul.002G171600, Phvul.002G172600, Phvul.002G173000,
Phvul.002G175000, Phvul.002G182400, Phvul.002G187400, Phvul.002G196400, Phvul.002G205500, Phvul.002G206700, Phvul.002G210000, Phvul.002G214800, Phvul.002G216700, Phvul.002G222100, Phvul.002G245200, Phvul.002G252400, Phvul.002G258900, Phvul.002G264300, Phvul.002G269900, Phvul.002G270000, Phvul.002G270500, Phvul.002G270600, Phvul.002G270800, Phvul.002G277600, Phvul.002G290900, Phvul.002G292000, Phvul.002G293000, Phvul.002G299300, Phvul.002G306100,
Phvul.002G307700, Phvul.002G308200, Phvul.002G323800, Phvul.002G329200, Phvul.002G330000, Phvul.002G331000, Phvul.003G027900, Phvul.003G036600, Phvul.003G036700, Phvul.003G053700, Phvul.003G067600, Phvul.003G089800, Phvul.003G090900, Phvul.003G099100, Phvul.003G102000, Phvul.003G110400, Phvul.003G113300, Phvul.003G120500, Phvul.003G121100, Phvul.003G125000, Phvul.003G129200, Phvul.003G137400, Phvul.003G143800, Phvul.003G147400, Phvul.003G154100,
Phvul.003G165200, Phvul.003G166900, Phvul.003G167200, Phvul.003G179700, Phvul.003G184500, Phvul.003G184800, Phvul.003G187200, Phvul.003G194400, Phvul.003G203300, Phvul.003G203900, Phvul.003G207600, Phvul.003G207800, Phvul.003G209500, Phvul.003G211500, Phvul.003G212200, Phvul.003G216500, Phvul.003G219000, Phvul.003G228300, Phvul.003G229100, Phvul.003G230300, Phvul.003G257200, Phvul.003G268600, Phvul.003G279600, Phvul.003G281600, Phvul.003G290200,
Phvul.003G291700, Phvul.003G296900, Phvul.004G010700, Phvul.004G011600, Phvul.004G019400, Phvul.004G022300, Phvul.004G035400, Phvul.004G037400, Phvul.004G039000, Phvul.004G045400, Phvul.004G054100, Phvul.004G055200, Phvul.004G055400, Phvul.004G056400, Phvul.004G058300, Phvul.004G064700, Phvul.004G080300, Phvul.004G084300, Phvul.004G086300, Phvul.004G121900, Phvul.004G125900, Phvul.004G130100, Phvul.004G145400, Phvul.004G147400, Phvul.004G150700,
Phvul.004G166000, Phvul.005G020700, Phvul.005G035900, Phvul.005G038300, Phvul.005G041300, Phvul.005G044900, Phvul.005G047400, Phvul.005G064200, Phvul.005G067000, Phvul.005G073600, Phvul.005G083200, Phvul.005G102800, Phvul.005G117000, Phvul.005G118600, Phvul.005G120200, Phvul.005G124100, Phvul.005G136300, Phvul.005G143500, Phvul.005G170400, Phvul.005G170500, Phvul.005G185000, Phvul.006G007900, Phvul.006G022800, Phvul.006G034300, Phvul.006G068500,
Phvul.006G086400, Phvul.006G087500, Phvul.006G093400, Phvul.006G094800, Phvul.006G100300, Phvul.006G120500, Phvul.006G121500, Phvul.006G124500, Phvul.006G143800, Phvul.006G154100, Phvul.006G161300, Phvul.006G172300, Phvul.006G176400, Phvul.006G177900, Phvul.006G179500, Phvul.006G183100, Phvul.006G185600, Phvul.006G202900, Phvul.006G203200, Phvul.006G208600, Phvul.006G216000, Phvul.006G221700, Phvul.007G002200, Phvul.007G006900, Phvul.007G010800,
Phvul.007G016700, Phvul.007G026200, Phvul.007G031800, Phvul.007G032600, Phvul.007G035100, Phvul.007G040100, Phvul.007G053700, Phvul.007G060400, Phvul.007G060900, Phvul.007G064500, Phvul.007G068800, Phvul.007G072800, Phvul.007G081800, Phvul.007G089100, Phvul.007G090700, Phvul.007G107400, Phvul.007G126300, Phvul.007G135700, Phvul.007G137400, Phvul.007G139900, Phvul.007G140000, Phvul.007G143400, Phvul.007G144100, Phvul.007G156700, Phvul.007G166900,
Phvul.007G167800, Phvul.007G169700, Phvul.007G172200, Phvul.007G173300, Phvul.007G173700, Phvul.007G182500, Phvul.007G191000, Phvul.007G191300, Phvul.007G199200, Phvul.007G199300, Phvul.007G216200, Phvul.007G218400, Phvul.007G229200, Phvul.007G231600, Phvul.007G238100, Phvul.007G240100, Phvul.007G256200, Phvul.007G260000, Phvul.007G263900, Phvul.008G016400, Phvul.008G036900, Phvul.008G039300, Phvul.008G040400, Phvul.008G051200, Phvul.008G051300,
Phvul.008G057000, Phvul.008G060100, Phvul.008G061000, Phvul.008G068700, Phvul.008G080200, Phvul.008G083900, Phvul.008G096300, Phvul.008G097400, Phvul.008G100300, Phvul.008G111500, Phvul.008G119000, Phvul.008G133700, Phvul.008G157200, Phvul.008G160300, Phvul.008G167600, Phvul.008G174500, Phvul.008G180600, Phvul.008G180700, Phvul.008G184700, Phvul.008G192700, Phvul.008G196400, Phvul.008G211100, Phvul.008G213400, Phvul.008G218500, Phvul.008G223400,
Phvul.008G273000, Phvul.008G275000, Phvul.008G278600, Phvul.008G282600, Phvul.008G287000, Phvul.009G004800, Phvul.009G007200, Phvul.009G018800, Phvul.009G028700, Phvul.009G029900, Phvul.009G041500, Phvul.009G045000, Phvul.009G070800, Phvul.009G072400, Phvul.009G073300, Phvul.009G082900, Phvul.009G092400, Phvul.009G095300, Phvul.009G107600, Phvul.009G115900, Phvul.009G121300, Phvul.009G121400, Phvul.009G135900, Phvul.009G136400, Phvul.009G147700,
Phvul.009G151700, Phvul.009G155600, Phvul.009G164300, Phvul.009G166300, Phvul.009G173700, Phvul.009G174900, Phvul.009G201800, Phvul.009G205200, Phvul.009G228400, Phvul.009G245700, Phvul.009G249500, Phvul.010G003200, Phvul.010G016200, Phvul.010G032000, Phvul.010G036100, Phvul.010G048400, Phvul.010G055700, Phvul.010G061400, Phvul.010G064300, Phvul.010G071600, Phvul.010G079300, Phvul.010G081300, Phvul.010G082900, Phvul.010G094400, Phvul.010G094600,
Phvul.010G108400, Phvul.010G120100, Phvul.010G126700, Phvul.010G148200, Phvul.010G153400, Phvul.011G001500, Phvul.011G012600, Phvul.011G036700, Phvul.011G043700, Phvul.011G043800, Phvul.011G045200, Phvul.011G050200, Phvul.011G050500, Phvul.011G051300, Phvul.011G056700, Phvul.011G056800, Phvul.011G056900, Phvul.011G058200, Phvul.011G062700, Phvul.011G069100, Phvul.011G070400, Phvul.011G073600, Phvul.011G074500, Phvul.011G076800, Phvul.011G077100,
Phvul.011G106400, Phvul.011G113200, Phvul.011G113500, Phvul.011G123900, Phvul.011G126600, Phvul.011G127700, Phvul.011G133600, Phvul.011G139400, Phvul.011G146200, Phvul.011G146300, Phvul.011G146500, Phvul.011G150600, Phvul.011G160000, Phvul.011G160400, Phvul.011G163200, Phvul.011G163300, Phvul.011G164200, Phvul.011G171100, Phvul.011G174100, Phvul.011G176800, Phvul.011G177300, Phvul.011G178000, Phvul.011G179300, Phvul.011G208300, Phvul.011G212400,
Phvul.011G215200, Phvul.L002400
